Transferases: glycosyltransferases (EC 2.4) in the metabolic network rhea_METJA of Methanocaldococcus jannaschii (strain ATCC 43067 / DSM 2661 / JAL-1 / JCM 10045 / NBRC 100440) (Methanococcus jannaschii)

- S-methyl-5'-thioinosine phosphorylase: 5-(methylsulfanyl)-alpha-D-ribose 1-phosphate + hypoxanthine <=> S-methyl-5'-thioinosine + phosphate [generic compartment 1]. Genes: mtnP. EC 2.4.2.44
- beta-ribofuranosylphenol 5'-phosphate synthase: 4-(beta-D-ribofuranosyl)aminobenzene 5'-phosphate + diphosphate + CO2 <=> 5-phospho-alpha-D-ribose 1-diphosphate + H(+) + 4-aminobenzoate [generic compartment 1]. Genes: MJ_RS07640. EC 2.4.2.54
- AMP phosphorylase: AMP + phosphate <=> adenine + alpha-D-ribose 1,5-bisphosphate [generic compartment 1]. Genes: MJ_RS03515. EC 2.4.2.57
- AMP phosphorylase: CMP + phosphate <=> alpha-D-ribose 1,5-bisphosphate + cytosine [generic compartment 1]. Genes: MJ_RS03515. EC 2.4.2.57
- beta-ribofuranosylphenol 5'-phosphate synthase: diphosphate + CO2 + 4-(beta-D-ribofuranosyl)phenol 5'-phosphate <=> 5-phospho-alpha-D-ribose 1-diphosphate + 4-hydroxybenzoate + H(+) [generic compartment 1]. Genes: MJ_RS07640. EC 2.4.2.54
- hypoxanthine phosphoribosyltransferase: GMP + diphosphate <=> 5-phospho-alpha-D-ribose 1-diphosphate + guanine [generic compartment 1]. Genes: hpt. EC 2.4.2.8
- hypoxanthine phosphoribosyltransferase: IMP + diphosphate <=> 5-phospho-alpha-D-ribose 1-diphosphate + hypoxanthine [generic compartment 1]. Genes: hpt. EC 2.4.2.8
- ATP phosphoribosyltransferase: diphosphate + 1-(5-phospho-beta-D-ribosyl)-ATP <=> 5-phospho-alpha-D-ribose 1-diphosphate + ATP [generic compartment 1]. Genes: hisG. EC 2.4.2.17
- starch synthase: [(1->4)-alpha-D-glucosyl](n) + ADP-alpha-D-glucose <=> [(1->4)-alpha-D-glucosyl](n+1) + ADP [generic compartment 1]. Genes: MJ_RS08555. EC 2.4.1.21
- tRNA-guanine(15) transglycosylase: 7-cyano-7-carbaguanosine(15) in tRNA + guanine <=> guanosine(15) in tRNA + 7-cyano-7-carbaguanine [generic compartment 1]. Genes: tgtA. EC 2.4.2.48
- sulfide-dependent adenosine diphosphate thiazole synthase: hydrogen sulfide + NAD(+) + glycine <=> H(+) + nicotinamide + ADP-5-ethyl-4-methylthiazole-2-carboxylate + 3 H2O [generic compartment 1]. Genes: MJ_RS03175. EC 2.4.2.59
- amidophosphoribosyltransferase: diphosphate + 5-phospho-beta-D-ribosylamine + L-glutamate <=> 5-phospho-alpha-D-ribose 1-diphosphate + L-glutamine + H2O [generic compartment 1]. Genes: purF. EC 2.4.2.14
- nicotinate-nucleotide diphosphorylase (carboxylating): nicotinate beta-D-ribonucleotide + diphosphate + CO2 <=> 5-phospho-alpha-D-ribose 1-diphosphate + 2 H(+) + quinolinate [generic compartment 1]. Genes: nadC. EC 2.4.2.19
- orotate phosphoribosyltransferase: orotidine 5'-phosphate + diphosphate <=> 5-phospho-alpha-D-ribose 1-diphosphate + orotate [generic compartment 1]. Genes: pyrE. EC 2.4.2.10
- anthranilate phosphoribosyltransferase: diphosphate + N-(5-phospho-beta-D-ribosyl)anthranilate <=> 5-phospho-alpha-D-ribose 1-diphosphate + anthranilate [generic compartment 1]. Genes: trpD. EC 2.4.2.18
- AMP phosphorylase: UMP + phosphate <=> uracil + alpha-D-ribose 1,5-bisphosphate [generic compartment 1]. Genes: MJ_RS03515. EC 2.4.2.57
